Organism: Glycine max
Source: MapMan bin assignment (MapMan store resource 533)

Genes assigned to this bin (1):
- LOC100808209 (glucan endo-1,3-beta-glucosidase 11)

MapMan bin: Cell wall organisation > callose > regulatory beta-1,3 glucanase (BG_ppap)
Identifier: 21.7.3
Parent bin: Cell wall organisation > callose
